One subsystem of Gut microbiome atlas model msp_0534, a genome-scale metabolic model of Firmicutes bacterium CAG:176 63 11 (metagenomic species pangenome msp_0534): 3 reactions.
The model file names no subsystems; reactions are grouped by the subsystem or pathway that their identifiers have in BiGG, VMH, KEGG or MetaCyc, so a group may be only a fragment of its pathway.

reaction | equation | compartment | EC | gene rule | PMID
rxn04285 | 2-Oxoglutarate + dTDP-3-amino-3,6-dideoxy-D-glucose => L-Glutamate + dTDP-3-oxo-6-deoxy-D-glucose | cytosol | 2.6.1.89 | - | -
rxn04288 | 2-Oxoglutarate + dTDP-3-amino-3,4,6-trideoxy-D-glucose => L-Glutamate + dTDP-3-oxo-4,6-dideoxy-D-glucose | cytosol | 2.6.1.- | - | -
dTDP-4-oxo-2,6-dideoxy-D-glucose:NADP+ 3-oxidoreductase | NADPH + H+ + dTDP-3,4-dioxo-2,6-dideoxy-D-glucose <=> NADP + dTDP-4-oxo-2,6-dideoxy-D-glucose | cytosol | 1.1.1.- | - | -

Subsystem: Polyketide sugar unit biosynthesis